A KEGG organism pathway
Organism: Lawsonibacter asaccharolyticus (Prokaryotes > Bacteria > Clostridia > Lawsonibacter)
The steps and any description are KEGG's general ones. This genome's genes are matched to them by orthology.

Reactions:
  Hexanoyl-CoA => trans-Hex-2-enoyl-CoA. Hexanoyl-CoA + FAD <=> trans-Hex-2-enoyl-CoA + FADH2 (R04751, EC 1.3.8.1). Catalysed by butyryl-CoA dehydrogenase: L9O85_04180.
  3-Oxohexanoyl-CoA <=> Butanoyl-CoA + Acetyl-CoA. Acetyl-CoA + Butanoyl-CoA <=> CoA + 3-Oxohexanoyl-CoA (R01177, EC 2.3.1.9). Catalysed by acetyl-CoA C-acetyltransferase: L9O85_00125, L9O85_02235, L9O85_11515.
  Butanoyl-CoA => Crotonoyl-CoA. Butanoyl-CoA + FAD <=> FADH2 + Crotonoyl-CoA (R01175, EC 1.3.8.1). Catalysed by butyryl-CoA dehydrogenase: L9O85_04180.
  Acetoacetyl-CoA <=> Acetyl-CoA. 2 Acetyl-CoA <=> CoA + Acetoacetyl-CoA (R00238, EC 2.3.1.9). Catalysed by acetyl-CoA C-acetyltransferase: L9O85_00125, L9O85_02235, L9O85_11515.
  Primary alcohol <=> Aldehyde. Primary alcohol + NAD+ <=> Aldehyde + NADH + H+ (R00623, EC 1.1.1.1). Catalysed by acetaldehyde dehydrogenase / alcohol dehydrogenase: adhE (L9O85_02710).
  Aldehyde <=> Fatty acid. Aldehyde + NAD+ + H2O <=> Fatty acid + NADH + H+ (R00631, EC 1.2.1.3). Catalysed by aldehyde dehydrogenase (NAD+): L9O85_06235.

Name of this pathway: Fatty acid degradation - Lawsonibacter asaccharolyticus
KEGG pathway lasa00071
Class: Metabolism > Lipid metabolism
